2-aminoethylphosphonate biosynthesis in Oribacterium sp. NK2B42
Subsystem of Oribacterium_sp._NK2B42_[OrispNK2B42_FD]-draft (thh32/MiMiC2), a genome-scale metabolic model of Oribacterium sp. NK2B42. It holds 3 reactions and 2 genes.

- Phosphoenolpyruvate <=> 3-Phosphonopyruvate in the cytosol. Phosphoenolpyruvate 2,3-phosphonomutase (EC 5.4.2.9), encoded by scaffold00039_7321_8124.
- 2 H+ + 3-Phosphonopyruvate => CO2 + Phosphonoacetaldehyde in the cytosol. 3-phosphonopyruvate carboxy-lyase (EC 4.1.1.82), encoded by scaffold00039_9237_10352.
- Pyruvate + Ciliatine <=> L-Alanine + Phosphonoacetaldehyde in the cytosol. (2-Aminoethyl)phosphonate:pyruvate aminotransferase (EC 2.6.1.37), no gene assigned.